One subsystem of EMBL GEMs Actinotignum schaalii CCUG 27420, a genome-scale metabolic model of Actinotignum schaalii CCUG 27420: 6 reactions and 1 gene.
The model file names no subsystems; reactions are grouped by the subsystem or pathway that their identifiers have in BiGG, VMH, KEGG or MetaCyc, so a group may be only a fragment of its pathway.

reaction | equation | compartment | EC | gene rule | PMID
4 hydroxybenzoate NADPHoxygen oxidoreductase  3 hydroxylating | 4-Hydroxybenzoate + H+ + NADPH + O2 → H2O + NADP+ + 3,4-Dihydroxybenzoate | cytosol | 1.14.13.33 | - | -
Protocatechuate 3 4 dioxygenase | O2 + 3,4-Dihydroxybenzoate → 2 H+ + Cis,cis-Butadiene-1,2,4-tricarboxylate | cytosol | 1.13.11.3 | - | -
MUCCY kt | H+ + Cis,cis-Butadiene-1,2,4-tricarboxylate → 4-Carboxymuconolactone | cytosol | 5.5.1.2 | - | -
4CMLCL kt | H+ + 4-Carboxymuconolactone → CO2 + 5-Oxo-4,5-dihydrofuran-2-acetate | cytosol | 4.1.1.44 | FB03_RS07265 | -
3-oxoadipate enol-lactone hydrolase | H2O + 5-Oxo-4,5-dihydrofuran-2-acetate → H+ + 3-Oxoadipate | cytosol | 3.1.1.24 | - | -
3-oxoadipate CoA-transferase | Succinyl-CoA + 3-Oxoadipate → 3-Oxoadipyl-CoA + Succinate | cytosol | 2.8.3.6 | - | -

Subsystem: Aromatic Compounds Degradation, B Ketoadipate pathway